Organism: Fragaria vesca
Source: MapMan bin assignment (PLAZA 5.0)

Genes assigned to this bin (2):
- FvH4_2g08270
- FvH4_2g40081

MapMan bin: Protein modification > glycosylation > O-linked glycosylation > hydroxyproline O-linked glycosylation > arabinosyltransferase (RRA)
Identifier: 18.1.2.1.4
Parent bin: Protein modification > glycosylation > O-linked glycosylation > hydroxyproline O-linked glycosylation
